A KEGG organism pathway
Organism: Staphylococcus parequorum (Prokaryotes > Bacteria > Bacilli > Staphylococcus)
The steps and any description are KEGG's general ones. This genome's genes are matched to them by orthology.
Only part of this genome's gene assignments is listed here.

[Genes]
  icd (AAA453_07685): isocitrate dehydrogenase [K00031; EC 1.1.1.42]
  mvk (AAA453_13570): mevalonate kinase [K00869; EC 2.7.1.36]

Name of this pathway: Peroxisome - Staphylococcus parequorum
KEGG pathway spak04146
Class: Cellular Processes > Transport and catabolism

Peroxisomes are essential organelles that play a key role in redox signalling and lipid homeostasis. They contribute to many crucial metabolic processes such as fatty acid oxidation, biosynthesis of ether lipids and free radical detoxification. The biogenesis of peroxisomes starts with the early peroxins PEX3, PEX16 and PEX19 and proceeds via several steps. The import of membrane proteins into peroxisomes needs PEX19 for recognition, targeting and insertion via docking at PEX3. Matrix proteins in the cytosol are recognized by peroxisomal targeting signals (PTS) and transported to the docking complex at the peroxisomal membrane. Peroxisomes' deficiencies lead to severe and often fatal inherited peroxisomal disorders (PD). PDs are usually classified in two groups. The first group is disorders of peroxisome biogenesis which include Zellweger syndrome, and the second group is single peroxisomal enzyme deficiencies.
